GMP biosynthesis in Flavobacterium sufflavum

Class: Purine metabolism. Proteins placed by automatic annotation (unreviewed entries).

Sub-pathway: GMP from XMP (L-Gln route)
Step 1 of 1: GMP synthase (glutamine-hydrolyzing) (EC 6.3.5.2). Genes: guaA (EOD40_17020, A0A437KKE0)
  XMP + L-glutamine + ATP + H2O = GMP + L-glutamate + AMP + diphosphate + 2 H(+) [RHEA:11680]
